# A6IVA4
Organism: Rattus norvegicus (translated from human by orthology)
Identifier: A6IVA4

Regulation collected from pathway and interaction resources:
1. Tp63 (Tumor protein 63) induces transcription of A6IVA4 [ARACNe-GTEx, HTRI, HTRIdb, DoRothEA confidence D; PMID 17521434]